Organism: Mus musculus (translated from human by orthology)
Evidence: text mining, prediction, high-throughput screens or automatic expansion of pathway diagrams; not curated as such by hand

Text-mined or predicted regulation:
- E2f4 (Transcription factor E2F4) regulates transcription of [this gene product] [ENCODE-proximal, HTRIdb, PAZAR, DoRothEA confidence D; PMID 17531812]
- Transcription factors without a cited paper, each regulates transcription of [this gene product]: Bhlhe22, Lyl1, Nfya [ReMap, DoRothEA confidence D]; Cebpa, Ctcf, Egr1, Esr1, Ets1, Fos, Hnf4a, Runx1, Stat1, Tfap2c [PAZAR, DoRothEA confidence D]

Target: Mxd3
Identifier: Q80US8
Protein name: Max dimerization protein 3